# Toll and Imd signaling pathway - Xiphophorus maculatus (southern platyfish)
KEGG pathway xma04624
Organism: Xiphophorus maculatus (southern platyfish) (Eukaryotes > Animals > Fishes > other Teleostei)
The steps and any description are KEGG's general ones. This genome's genes are matched to them by orthology.
Class: Organismal Systems > Immune system

[Interactions and regulation (reference wiring, genes placed by orthology)]
* irak4 binds myd88 and irak1.
* irak1 activates nfkbiab/102217801 [NFKBIA] by phosphorylation.
* nfkbiab/102217801 [NFKBIA] binds rel.
* fbxw11a activates nfkbiab/102217801 [NFKBIA] by ubiquitination.
* duox activates Hydrogen peroxide.
* mapk14a group (mapk14a, mapk13, mapk11, mapk14b, mapk12a, 102223422 [P38], zgc:171775) activates atf2 by phosphorylation.
* ube2d2 group (ube2d2, ube2d4, 102226945 [UBE2D], 102234039 [UBE2D], 102236281 [UBE2D]) binds ube2v1/ube2v2/102222270 [UBE2V] and birc2.
* ube2v1/ube2v2/102222270 [UBE2V] binds ube2nb/ube2na.
* birc2 binds ube2nb/ube2na.
* birc2 binds casp8 group (casp8, casp10, 102237443 [CASP8], 111608841 [CASP8]) (ubiquitination).
* casp8 group binds fadd.
* map3k7/102232287 [MAP3K7] activates map2k7 by phosphorylation.
* map3k7/102232287 [MAP3K7] binds tab2.
* map2k7 activates mapk8b group (mapk8b, mapk10, mapk8a, mapk9) by phosphorylation.
* ikbkb activates nfkb1 by phosphorylation.
* faf1 inhibits nfkb1.

[Genes]
* pglyrp6 (102222267): N-acetylmuramoyl-L-alanine amidase [K01446]
* fadd (102230597): FAS-associated death domain protein [K02373]
* nfkb1 (102218233): LOW QUALITY PROTEIN: nuclear factor NF-kappa-B p105 subunit [K02580]
* fbxw11a (102230173): F-box/WD repeat-containing protein 11 isoform X1 [K03362]
* casp8 (102236921): caspase-8-like [K04398; EC 3.4.22.61]
* 102237443: caspase-8-like isoform X1 [K04398; EC 3.4.22.61]
* casp10 (102237850): caspase-8-like isoform X1 [K04398; EC 3.4.22.61]
* 111608841: caspase-8-like [K04398; EC 3.4.22.61]
* tab2 (102236763): TGF-beta-activated kinase 1 and MAP3K7-binding protein 2 isoform X1 [K04404]
* map3k7 (102226534): mitogen-activated protein kinase kinase kinase 7 isoform X1 [K04427; EC 2.7.11.25]
* 102232287: mitogen-activated protein kinase kinase kinase 7-like isoform X1 [K04427; EC 2.7.11.25]
* map3k4 (102230475): mitogen-activated protein kinase kinase kinase 4 isoform X1 [K04428; EC 2.7.11.25]
* map2k7 (102238025): dual specificity mitogen-activated protein kinase kinase 7 isoform X1 [K04431; EC 2.7.12.2]
* mapk8b (102221148): mitogen-activated protein kinase 8 isoform X1 [K04440; EC 2.7.11.24]
* mapk10 (102226476): mitogen-activated protein kinase 10 isoform X1 [K04440; EC 2.7.11.24]
* mapk8a (102234094): mitogen-activated protein kinase 8-like isoform X3 [K04440; EC 2.7.11.24]
* mapk9 (102237237): mitogen-activated protein kinase 9-like isoform X1 [K04440; EC 2.7.11.24]
* mapk14a (102218102): mitogen-activated protein kinase 14A-like [K04441; EC 2.7.11.24]
* 102223422: mitogen-activated protein kinase 12-like [K04441; EC 2.7.11.24]
* mapk13 (102223477): mitogen-activated protein kinase 13-like [K04441; EC 2.7.11.24]
* mapk11 (102223674): mitogen-activated protein kinase 11-like [K04441; EC 2.7.11.24]
* mapk14b (102231047): mitogen-activated protein kinase 14A isoform X1 [K04441; EC 2.7.11.24]
* zgc:171775 (102233752): mitogen-activated protein kinase 12-like [K04441; EC 2.7.11.24]
* mapk12a (102233918): mitogen-activated protein kinase 12-like [K04441; EC 2.7.11.24]
* jun (102230050): transcription factor AP-1 [K04448]
* jun (102234665): transcription factor AP-1-like [K04448]
* atf2 (102234028): cyclic AMP-dependent transcription factor ATF-2 isoform X3 [K04450]
* myd88 (102234764): myeloid differentiation primary response protein MyD88 [K04729]
* irak1 (102231075): interleukin-1 receptor-associated kinase 1 isoform X1 [K04730; EC 2.7.11.1]
* irak4 (102235789): interleukin-1 receptor-associated kinase 4 isoform X1 [K04733; EC 2.7.11.1]
* 102217801: NF-kappa-B inhibitor alpha-like [K04734]
* nfkbiab (102228531): NF-kappa-B inhibitor alpha [K04734]
* 102226945: ubiquitin-conjugating enzyme E2 D2 isoform X2 [K06689; EC 2.3.2.23]
* ube2d2 (102232654): ubiquitin-conjugating enzyme E2 D2 [K06689; EC 2.3.2.23]
* ube2d4 (102233854): ubiquitin-conjugating enzyme E2 D4 isoform X2 [K06689; EC 2.3.2.23]
* 102234039: ubiquitin-conjugating enzyme E2 D2-like [K06689; EC 2.3.2.23]
* 102236281: ubiquitin-conjugating enzyme E2 2-like [K06689; EC 2.3.2.23]
* ikbkb (102223773): inhibitor of nuclear factor kappa-B kinase subunit beta [K07209; EC 2.7.11.10]
* rel (102216627): proto-oncogene c-Rel [K09254]
* ank2b (102236804): ankyrin-2 isoform X1 [K09255]
* ank2a (102237700): ankyrin-2 isoform X1 [K09255]
* ube2nb (102225258): ubiquitin-conjugating enzyme E2 N-like [K10580; EC 2.3.2.23]
* ube2na (102234950): ubiquitin-conjugating enzyme E2 N [K10580; EC 2.3.2.23]
* 102222270: ubiquitin-conjugating enzyme E2 variant 1-like [K10704]
* ube2v1 (102228029): ubiquitin-conjugating enzyme E2 variant 1 [K10704]
* ube2v2 (102237192): LOW QUALITY PROTEIN: ubiquitin-conjugating enzyme E2 variant 2 [K10704]
* duox (102217295): dual oxidase 1 [K13411; EC 1.6.3.1, 1.11.1.-]
* birc2 (102228638): baculoviral IAP repeat-containing protein 2 isoform X2 [K16060]
* faf1 (102221586): FAS-associated factor 1 [K20703]
